KBase model GCF_000764555.1: Exchange and demand reactions
Organism: Candidatus Francisella endociliophora
72 reactions.

Boundary reactions, extracellular space, leaves the system: CO2; Gly-Gln; L-Arginine; Gly-Tyr; Gly-Phe; Galactose; L-Serine; Ornithine; Glycerol-3-phosphate; ala-L-asp-L; Gly-Cys; Gly-Leu; L-Lysine; ala-L-glu-L; Nitrate; D-Methionine; Hg2+; gly-glu-L; met-L-ala-L; Nicotinamide ribonucleotide; gly-asn-L; Nitrite; HYXN; L-methionine R-oxide; L-Tyrosine; Ala-His; L-Rhamnose; Xylose; Gly-Met; D-Galactonate; Choline; Cys-Gly; Spermidine; ala-L-Thr-L; Ala-Gln; Cd2+; gly-pro-L; L-alanylglycine; Ala-Leu; Glycerol; L-Methionine S-oxide; L-Glutamate; gly-asp-L; PPi; L-Arabinose; Pb; Cadaverine; Putrescine; L-Methionine; L-Proline; L-Inositol.
Boundary reactions, extracellular space, both ways: Fe2+; Co2+; Zn2+; Mg; Mn2+; Cl-; fe3; D-Glucose; NH3; Ni2+; Na+; Phosphate; Ca2+; K+; O2; H+; H2O; Cu2+; Sulfate.
Boundary reactions, cytosol, leaves the system: glycogen(n-1); Biomass.